Organism: Aegilops tauschii
Source: MapMan bin assignment (PLAZA 5.0)

Component (4):
AET2Gv21097400, AET3Gv20877300, AET6Gv20868500, AET6Gv20869900

GTPase component (2):
AET5Gv20416700, AET2Gv20981000

MapMan bin: Protein biosynthesis > mRNA quality control > NGD No-Go Decay > DOM34-HBS1 aberrant mRNA detection complex
Identifier: 17.3.3.1
Parent bin: Protein biosynthesis > mRNA quality control > NGD No-Go Decay
Child terms with annotated genes: Protein biosynthesis > mRNA quality control > NGD No-Go Decay > DOM34-HBS1 aberrant mRNA detection complex > component DOM34/LML1 (4); Protein biosynthesis > mRNA quality control > NGD No-Go Decay > DOM34-HBS1 aberrant mRNA detection complex > GTPase component HBS1/SPL33/SKI7 (2)
